EMBL GEMs Arcobacter lekithochrous LFT 1 7: Cofactor and Prosthetic Group Biosynthesis
Organism: Arcobacter lekithochrous LFT 1 7
105 reactions and 99 genes.
The model file names no subsystems; reactions are grouped by the subsystem or pathway that their identifiers have in BiGG, VMH, KEGG or MetaCyc, so a group may be only a fragment of its pathway.

1. 4-amino-4-deoxychorismate synthase (ADCS), EC 2.6.1.85
   Chorismate + L-Glutamine → 4-amino-4-deoxychorismate + L-Glutamate  (cytosol)
   Genes: WP_071627556.1 or (WP_071627556.1 and WP_071627651.1)

2. 4-aminobenzoate synthase (ADCL), EC 4.1.3.38
   4-amino-4-deoxychorismate → 4-Aminobenzoate + H+ + Pyruvate  (cytosol)
   Genes: WP_083574543.1

3. 1-deoxy-D-xylulose 5-phosphate synthase (DXPS), EC 2.2.1.7
   Glyceraldehyde 3-phosphate + H+ + Pyruvate → CO2 + 1-deoxy-D-xylulose 5-phosphate  (cytosol)
   Genes: WP_071627908.1

4. 1-deoxy-D-xylulose reductoisomerase (DXPRIi), EC 1.1.1.267
   1-deoxy-D-xylulose 5-phosphate + H+ + NADPH → 2-C-methyl-D-erythritol 4-phosphate + NADP+  (cytosol)
   Genes: WP_071626801.1

5. 2-C-methyl-D-erythritol 4-phosphate cytidylyltransferase (MEPCT), EC 2.7.7.60
   2-C-methyl-D-erythritol 4-phosphate + CTP + H+ → 4-(cytidine 5'-diphospho)-2-C-methyl-D-erythritol + Diphosphate  (cytosol)
   Genes: WP_071626690.1

6. 4-(cytidine 5'-diphospho)-2-C-methyl-D-erythritol kinase (CDPMEK), EC 2.7.1.148
   4-(cytidine 5'-diphospho)-2-C-methyl-D-erythritol + ATP → 2-phospho-4-(cytidine 5'-diphospho)-2-C-methyl-D-erythritol + ADP + H+  (cytosol)
   Genes: WP_087148737.1

7. 2-C-methyl-D-erythritol 2,4-cyclodiphosphate synthase (MECDPS), EC 4.6.1.12
   2-phospho-4-(cytidine 5'-diphospho)-2-C-methyl-D-erythritol → 2-C-methyl-D-erythritol 2,4-cyclodiphosphate + CMP  (cytosol)
   Genes: WP_071626690.1

8. Pyridoxine 5'-phosphate synthase (PDX5PS)
   1-deoxy-D-xylulose 5-phosphate + NAD+ + O-Phospho-4-hydroxy-L-threonine → CO2 + H+ + 2 H2O + NADH + Pyridoxine 5'-phosphate + Phosphate  (cytosol)
   Genes: WP_071627315.1 or (WP_071627314.1 and WP_071627315.1)

9. Pyridoxine 5'-phosphate oxidase (PDX5POi), EC 1.4.3.5
   O2 + Pyridoxine 5'-phosphate → Hydrogen peroxide + Pyridoxal 5'-phosphate  (cytosol)
   Genes: WP_071625984.1 or WP_071626807.1

10. D-alanine transaminase (ALATA_D2)
   D-Alanine + Pyridoxal 5'-phosphate → Pyridoxamine 5'-phosphate + Pyruvate  (cytosol)
   Genes: WP_083574703.1

11. Pyridoxamine 5'-phosphate oxidase (PYAM5PO), EC 1.4.3.5
   H2O + O2 + Pyridoxamine 5'-phosphate → Hydrogen peroxide + Ammonium + Pyridoxal 5'-phosphate  (cytosol)
   Genes: WP_071625984.1 or WP_071626807.1

12. Alanine transaminase (ALATA_L2)
   L-Alanine + Pyridoxal 5'-phosphate → Pyridoxamine 5'-phosphate + Pyruvate  (cytosol)
   Genes: WP_083574703.1

13. Thiazole phosphate synthesis (THZPSN)
   ATP + L-Cysteine + 1-deoxy-D-xylulose 5-phosphate + L-Tyrosine → 4-Methyl-5-(2-phosphoethyl)-thiazole + L-Alanine + AMP + CO2 + H+ + H2O + Diphosphate + 4-Hydroxy-benzyl alcohol  (cytosol)
   Genes: WP_071625084.1

14. Thiamine-phosphate diphosphorylase (TMPPP), EC 2.5.1.3
   2-Methyl-4-amino-5-hydroxymethylpyrimidine diphosphate + 4-Methyl-5-(2-phosphoethyl)-thiazole + H+ → Diphosphate + Thiamin monophosphate  (cytosol)
   Genes: WP_071626188.1 or WP_071626484.1

15. Thiamine-phosphate kinase (TMPK), EC 2.7.4.16
   ATP + Thiamin monophosphate → ADP + Thiamine diphosphate  (cytosol)
   Genes: WP_071625591.1 or WP_071627199.1

16. Thiazole phosphate synthesis (THZPSN3)
   ATP + Dehydroglycine + 1-deoxy-D-xylulose 5-phosphate + H+ + IscS with bound sulfur + NADPH → 4-Methyl-5-(2-phosphoethyl)-thiazole + AMP + CO2 + 2 H2O + IscS sulfur acceptor protein + NADP+ + Diphosphate  (cytosol)
   Genes: WP_071626119.1 and WP_071626426.1 and WP_071627476.1 and WP_071627545.1

17. ISC Cysteine desulfuration (ICYSDS)
   L-Cysteine + IscS sulfur acceptor protein → L-Alanine + IscS with bound sulfur  (cytosol)
   Genes: WP_071627476.1

18. ISC [2Fe-2S] regeneration (I2FE2SR)
   [2Fe-1S] desulfurated iron-sulfur cluster + IscS with bound sulfur + IscU scaffold protein → 4 H+ + IscS sulfur acceptor protein + IscU with bound [2Fe-2S] cluster  (cytosol)
   Genes: WP_071627349.1 and WP_071627476.1

19. ISC [2Fe-2S] Transfer (I2FE2ST)
   4 H+ + IscU with bound [2Fe-2S] cluster → [2Fe-2S] iron-sulfur cluster + IscU scaffold protein  (cytosol)
   Genes: WP_071627349.1 and WP_071627476.1

20. Biotin synthase (BTS5)
   [2Fe-2S] iron-sulfur cluster + S-Adenosyl-L-methionine + Dethiobiotin → [2Fe-1S] desulfurated iron-sulfur cluster + Biotin + 5'-Deoxyadenosine + H+ + L-Methionine  (cytosol)

21. SUF [2Fe-2S] regeneration (S2FE2SR)
   [2Fe-1S] desulfurated iron-sulfur cluster + ATP + H2O + SufBCD scaffold complex + SufSE with bound sulfur → ADP + 5 H+ + Phosphate + SufBCD with bound [2Fe-2S] cluster + SufSE sulfur acceptor complex  (cytosol)
   Genes: WP_071627352.1 and WP_071627353.1 and WP_071627354.1 and WP_071627355.1 and WP_071627356.1

22. SUF [2Fe-2S] Transfer (S2FE2ST)
   4 H+ + SufBCD with bound [2Fe-2S] cluster → [2Fe-2S] iron-sulfur cluster + SufBCD scaffold complex  (cytosol)

23. SUF Cysteine desulfuration (SCYSDS)
   L-Cysteine + SufSE sulfur acceptor complex → L-Alanine + SufSE with bound sulfur  (cytosol)
   Genes: WP_071627355.1 and WP_071627356.1

24. Biotin synthase (BTS3r), EC 2.8.1.6
   Dethiobiotin + 2 Sulfur ⇌ Biotin + Hydrogen sulfide  (cytosol)

25. 5'-deoxyadenosine nuclosidase (5DOAN)
   5'-Deoxyadenosine + H2O → 5'-deoxyribose + Adenine  (cytosol)

26. Dihydrofolate synthase (DHFS), EC 6.3.2.17
   ATP + Dihydropteroate + L-Glutamate → ADP + 7,8-Dihydrofolate + H+ + Phosphate  (cytosol)
   Genes: WP_071626253.1

27. Dihydrofolate reductase (DHFR), EC 1.5.1.3
   7,8-Dihydrofolate + H+ + NADPH ⇌ NADP+ + 5,6,7,8-Tetrahydrofolate  (cytosol)
   Genes: WP_071627604.1

28. Gamma-glutamylcysteine synthetase (GLUCYS), EC 6.3.2.2
   ATP + L-Cysteine + L-Glutamate → ADP + Gamma-L-Glutamyl-L-cysteine + H+ + Phosphate  (cytosol)
   Genes: WP_071626728.1

29. Glutathione synthetase (GTHS), EC 6.3.2.3
   ATP + Gamma-L-Glutamyl-L-cysteine + Glycine → ADP + Reduced glutathione + H+ + Phosphate  (cytosol)

30. Glutathione oxidoreductase (GTHOr), EC 1.8.1.7
   Oxidized glutathione + H+ + NADPH ⇌ 2 Reduced glutathione + NADP+  (cytosol)
   Genes: WP_071625099.1

31. Glutamyl-tRNA synthetase (GLUTRS), EC 6.1.1.24
   ATP + L-Glutamate + TRNA (Glu) → AMP + L-Glutamyl-tRNA(Glu) + Diphosphate  (cytosol)
   Genes: WP_071625458.1 and WP_071626640.1

32. Glutamyl-tRNA reductase (GLUTRR), EC 1.2.1.70
   L-Glutamyl-tRNA(Glu) + H+ + NADPH → L-Glutamate 1-semialdehyde + NADP+ + TRNA (Glu)  (cytosol)
   Genes: WP_071626266.1

33. Glutamate-1-semialdehyde aminotransferase (G1SAT), EC 5.4.3.8
   L-Glutamate 1-semialdehyde ⇌ 5-Amino-4-oxopentanoate  (cytosol)
   Genes: WP_071625715.1

34. Porphobilinogen synthase (PPBNGS), EC 4.2.1.24
   2 5-Amino-4-oxopentanoate → H+ + 2 H2O + Porphobilinogen  (cytosol)
   Genes: WP_071625483.1

35. Hydroxymethylbilane synthase (HMBS), EC 4.3.1.8
   H2O + 4 Porphobilinogen → Hydroxymethylbilane + 4 Ammonium  (cytosol)
   Genes: WP_071627583.1

36. Uroporphyrinogen-III synthase (UPP3S), EC 4.2.1.75
   Hydroxymethylbilane → H2O + Uroporphyrinogen III  (cytosol)
   Genes: WP_071625433.1 or WP_071626311.1 or WP_071626367.1

37. Uroporphyrinogen methyltransferase (UPP3MT), EC 2.1.1.107
   2 S-Adenosyl-L-methionine + Uroporphyrinogen III → 2 S-Adenosyl-L-homocysteine + Dihydrosirohydrochlorin + H+  (cytosol)
   Genes: WP_071626311.1 or WP_071626367.1

38. Sirohydrochlorin dehydrogenase (NAD) (SHCHD2), EC 1.3.1.76
   Dihydrosirohydrochlorin + NAD+ → H+ + NADH + Sirohydrochlorin  (cytosol)
   Genes: WP_071626311.1

39. Sirohydrochlorin ferrochelatase (SHCHF), EC 4.99.1.4
   Fe2+ + Sirohydrochlorin → 3 H+ + Siroheme  (cytosol)
   Genes: WP_071626311.1

40. Uroporphyrinogen decarboxylase (uroporphyrinogen III) (UPPDC1), EC 4.1.1.37
   4 H+ + Uroporphyrinogen III → 4 CO2 + Coproporphyrinogen III  (cytosol)
   Genes: WP_071628151.1

41. Coproporphyrinogen oxidase (O2 required) (CPPPGO), EC 1.3.3.3
   Coproporphyrinogen III + 2 H+ + O2 → 2 CO2 + 2 H2O + Protoporphyrinogen IX  (cytosol)
   Genes: WP_071625673.1 or WP_071627271.1 or (WP_071625449.1 and WP_071625489.1)

42. Protoporphyrinogen oxidase (aerobic) (PPPGO), EC 1.3.3.4
   1.5 O2 + Protoporphyrinogen IX → 3 H2O + Protoporphyrin  (cytosol)
   Genes: WP_071625448.1 or WP_071626630.1

43. Ferrochelatase (FCLT), EC 4.99.1.1
   Fe2+ + Protoporphyrin → 2 H+ + Protoheme  (cytosol)
   Genes: WP_071627452.1

44. Heme O synthase (HEMEOS), EC 2.5.1.-
   Farnesyl diphosphate + H2O + Protoheme → Heme O + Diphosphate  (cytosol)
   Genes: WP_071627773.1

45. O-Phospho-4-hydroxy-L-threonine:2-oxoglutarate aminotransferase (OHPBAT), EC 2.6.1.52
   L-Glutamate + 2-Oxo-3-hydroxy-4-phosphobutanoate ⇌ 2-Oxoglutarate + O-Phospho-4-hydroxy-L-threonine  (cytosol)

46. S-adenosylmethione:2-demthylmenaquinole methyltransferase (menaquinone 8) (AMMQLT8), EC 2.1.1.163
   2-Demethylmenaquinol 8 + S-Adenosyl-L-methionine → S-Adenosyl-L-homocysteine + H+ + Menaquinol 8  (cytosol)
   Genes: WP_071625369.1 or WP_071625375.1

47. 4-amino-2-methyl-5-phosphomethylpyrimidine synthetase (AMPMS)
   5-amino-1-(5-phospho-D-ribosyl)imidazole + H2O → 4-Amino-2-methyl-5-phosphomethylpyrimidine + 2 Formate + 4 H+  (cytosol)

48. Phosphomethylpyrimidine kinase (PMPK), EC 2.7.4.7
   4-Amino-2-methyl-5-phosphomethylpyrimidine + ATP → 2-Methyl-4-amino-5-hydroxymethylpyrimidine diphosphate + ADP  (cytosol)

49. Aspartate 1-decarboxylase (ASP1DC), EC 4.1.1.15
   L-Aspartate + H+ → Beta-Alanine + CO2  (cytosol)
   Genes: WP_071626203.1

50. Pantothenate synthase (PANTS), EC 6.3.2.1
   Beta-Alanine + ATP + (R)-Pantoate → AMP + H+ + (R)-Pantothenate + Diphosphate  (cytosol)
   Genes: WP_071627484.1

51. Pantothenate kinase (PNTK), EC 2.7.1.33
   ATP + (R)-Pantothenate → D-4'-Phosphopantothenate + ADP + H+  (cytosol)
   Genes: WP_071626388.1

52. Phosphopantothenate-cysteine ligase (PPNCL2), EC 6.3.2.5
   D-4'-Phosphopantothenate + CTP + L-Cysteine → N-((R)-4-Phosphopantothenoyl)-L-cysteine + CMP + H+ + Diphosphate  (cytosol)
   Genes: WP_071628204.1

53. Phosphopantothenoylcysteine decarboxylase (PPCDC), EC 4.1.1.36
   N-((R)-4-Phosphopantothenoyl)-L-cysteine + H+ → CO2 + Pantetheine 4'-phosphate  (cytosol)
   Genes: WP_071628204.1

54. Pantetheine-phosphate adenylyltransferase (PTPATi), EC 2.7.7.3
   ATP + H+ + Pantetheine 4'-phosphate → Dephospho-CoA + Diphosphate  (cytosol)
   Genes: WP_071625135.1

55. Dephospho-CoA kinase (DPCOAK), EC 2.7.1.24
   ATP + Dephospho-CoA → ADP + CoA + H+  (cytosol)
   Genes: WP_071626669.1

56. L-aspartate oxidase (ASPO6), EC 1.4.3.16
   L-Aspartate + O2 → H+ + Hydrogen peroxide + Iminoaspartate  (cytosol)

57. Quinolinate synthase (QULNS), EC 2.5.1.72
   Dihydroxyacetone phosphate + Iminoaspartate → 2 H2O + Phosphate + Quinolinate  (cytosol)
   Genes: WP_071626463.1

58. Nicotinate-nucleotide diphosphorylase (carboxylating) (NNDPR), EC 2.4.2.19
   2 H+ + 5-Phospho-alpha-D-ribose 1-diphosphate + Quinolinate → CO2 + Nicotinate D-ribonucleotide + Diphosphate  (cytosol)
   Genes: WP_071626462.1

59. Biotin synthase (ala-L producing) (BTS2)
   L-Cysteine + Dethiobiotin → L-Alanine + Biotin + 2 H+  (cytosol)
   Genes: WP_071628032.1

60. 3,4-Dihydroxy-2-butanone-4-phosphate synthase (DB4PS), EC 4.1.99.12
   D-Ribulose 5-phosphate → 3,4-dihydroxy-2-butanone 4-phosphate + Formate + H+  (cytosol)
   Genes: WP_071625474.1 or WP_071625482.1 or WP_071625987.1

61. Riboflavin synthase (RBFSa), EC 2.5.1.78
   4-(1-D-Ribitylamino)-5-aminouracil + 3,4-dihydroxy-2-butanone 4-phosphate → 6,7-Dimethyl-8-(1-D-ribityl)lumazine + 2 H2O + Phosphate  (cytosol)
   Genes: WP_071628010.1 and WP_071628306.1

62. Riboflavin synthase (RBFSb), EC 2.5.1.9
   2 6,7-Dimethyl-8-(1-D-ribityl)lumazine → 4-(1-D-Ribitylamino)-5-aminouracil + Riboflavin  (cytosol)
   Genes: WP_071628010.1 and WP_071628306.1

63. Flavin reductase (FLVR), EC 1.5.1.41
   H+ + NADPH + Riboflavin → NADP+ + Reduced riboflavin  (cytosol)
   Genes: WP_071625612.1

64. Flavin reductase (NAD) (FLVRx), EC 1.5.1.41
   H+ + NADH + Riboflavin → NAD+ + Reduced riboflavin  (cytosol)
   Genes: WP_071625612.1

65. Riboflavin kinase (RBFK), EC 2.7.1.26
   ATP + Riboflavin → ADP + FMN + H+  (cytosol)
   Genes: WP_071628308.1

66. FMN adenylyltransferase (FMNAT), EC 2.7.7.2
   ATP + FMN + H+ → FAD + Diphosphate  (cytosol)
   Genes: WP_071628308.1

67. FMN reductase (FMNRx), EC 1.5.1.42
   FMN + H+ + NADH → Reduced FMN + NAD+  (cytosol)
   Genes: WP_071627704.1

68. 1-hydroxy-2-methyl-2-(E)-butenyl 4-diphosphate reductase (dmpp) (DMPPS), EC 1.17.1.2
   H+ + 1-hydroxy-2-methyl-2-(E)-butenyl 4-diphosphate + NADH → Dimethylallyl diphosphate + H2O + NAD+  (cytosol)
   Genes: WP_071626448.1 or WP_071626449.1

69. Dimethylallyltranstransferase (DMATT), EC 2.5.1.1
   Dimethylallyl diphosphate + Isopentenyl diphosphate → Geranyl diphosphate + Diphosphate  (cytosol)
   Genes: WP_071626201.1

70. Geranyltranstransferase (GRTT), EC 2.5.1.10
   Geranyl diphosphate + Isopentenyl diphosphate → Farnesyl diphosphate + Diphosphate  (cytosol)
   Genes: WP_071626201.1

71. Octaprenyl pyrophosphate synthase (OCTDPS), EC 2.5.1.90
   Farnesyl diphosphate + 5 Isopentenyl diphosphate → All-trans-Octaprenyl diphosphate + 5 Diphosphate  (cytosol)
   Genes: WP_071626267.1

72. 1,4-dihydroxy-2-naphthoate octaprenyltransferase (DHNAOT)
   1,4-Dihydroxy-2-naphthoate + All-trans-Octaprenyl diphosphate → 2-Demethylmenaquinone 8 + CO2 + H+ + Diphosphate  (cytosol)

73. S-adenosylmethione:2-demethylmenaquinone methyltransferase (AMMQT8_2)
   2-Demethylmenaquinone 8 + S-Adenosyl-L-methionine → S-Adenosyl-L-homocysteine + H+ + Menaquinone 8  (cytosol)
   Genes: WP_071625375.1 or WP_071627706.1

74. Hydroxybenzoate octaprenyltransferase (HBZOPT), EC 2.5.1.39
   4-Hydroxybenzoate + All-trans-Octaprenyl diphosphate → 3-Octaprenyl-4-hydroxybenzoate + Diphosphate  (cytosol)
   Genes: WP_071626661.1

75. Octaprenyl-hydroxybenzoate decarboxylase (OPHBDC), EC 4.1.1.98
   3-Octaprenyl-4-hydroxybenzoate + H+ → 2-Octaprenylphenol + CO2  (cytosol)
   Genes: WP_071625136.1 or WP_071627645.1

76. 2-Octaprenylphenol hydroxylase (OPHHX)
   2-Octaprenylphenol + 0.5 O2 → 2-Octaprenyl-6-hydroxyphenol  (cytosol)
   Genes: WP_071625536.1

77. Undecaprenyl diphosphate synthase (UDCPDPS), EC 2.5.1, 2.5.1.31, 2.5.1.
   Farnesyl diphosphate + 8 Isopentenyl diphosphate → 8 Diphosphate + Undecaprenyl diphosphate  (cytosol)
   Genes: WP_071628205.1

78. Erythrose 4-phosphate dehydrogenase (E4PD), EC 1.2.1.72
   D-Erythrose 4-phosphate + H2O + NAD+ ⇌ 4-Phospho-D-erythronate + 2 H+ + NADH  (cytosol)
   Genes: WP_071627915.1

79. Erythronate 4-phosphate (4per) dehydrogenase (PERD), EC 1.1.1.290
   4-Phospho-D-erythronate + NAD+ ⇌ H+ + NADH + 2-Oxo-3-hydroxy-4-phosphobutanoate  (cytosol)
   Genes: WP_083574535.1

80. GDP diphosphokinase (GDPDPK), EC 2.7.6.5
   ATP + GDP → AMP + H+ + Guanosine 3',5'-bis(diphosphate)  (cytosol)
   Genes: WP_071627319.1

81. Guanosine-3',5'-bis(diphosphate) 3'-diphosphatase (PPGPPDP), EC 3.1.7.2
   H2O + Guanosine 3',5'-bis(diphosphate) → GDP + Diphosphate  (cytosol)
   Genes: WP_071627319.1

82. Glutathione hydralase (periplasmic) (GTHRDHpp), EC 3.4.19, 3.4.19.13
   Reduced glutathione + H2O → Cys-Gly + L-Glutamate  (periplasm)
   Genes: WP_071626728.1

83. GTP cyclohydrolase I (GTPCI), EC 3.5.4.16
   GTP + H2O → 2-Amino-4-hydroxy-6-(erythro-1,2,3-trihydroxypropyl)dihydropteridine triphosphate + Formate + H+  (cytosol)
   Genes: WP_071627022.1 or WP_083574626.1

84. Dihydroneopterin triphosphate pyrophosphatase (DNTPPA), EC 3.6.1.67
   2-Amino-4-hydroxy-6-(erythro-1,2,3-trihydroxypropyl)dihydropteridine triphosphate + H2O → Dihydroneopterin monophosphate + H+ + Diphosphate  (cytosol)
   Genes: WP_071625450.1 or WP_071627597.1

85. Dihydroneopterin monophosphate dephosphorylase (DNMPPA), EC 3.6.1.-
   Dihydroneopterin monophosphate + H2O → Dihydroneopterin + Phosphate  (cytosol)
   Genes: WP_071625450.1 or WP_071627597.1 or WP_071627614.1 or WP_071628085.1

86. GTP cyclohydrolase II (25drapp) (GTPCII2), EC 3.5.4.25
   GTP + 3 H2O → 2,5-Diamino-6-(ribosylamino)-4-(3H)-pyrimidinone 5'-phosphate + Formate + 2 H+ + Diphosphate  (cytosol)
   Genes: WP_071625482.1 or WP_071625987.1

87. Diaminohydroxyphosphoribosylaminopryrimidine deaminase (25drapp) (DHPPDA2), EC 3.5.4.26
   2,5-Diamino-6-(ribosylamino)-4-(3H)-pyrimidinone 5'-phosphate + H+ + H2O → 5-Amino-6-(5'-phosphoribosylamino)uracil + Ammonium  (cytosol)

88. 5-amino-6-(5-phosphoribosylamino)uracil reductase (APRAUR), EC 1.1.1.193
   5-Amino-6-(5'-phosphoribosylamino)uracil + H+ + NADPH → 5-Amino-6-(5'-phosphoribitylamino)uracil + NADP+  (cytosol)
   Genes: WP_071626452.1

89. Pyrimidine phosphatase (PMDPHT), EC 3.1.3.-
   5-Amino-6-(5'-phosphoribitylamino)uracil + H2O → 4-(1-D-Ribitylamino)-5-aminouracil + Phosphate  (cytosol)

90. GTP diphosphokinase (GTPDPK), EC 2.7.6.5
   ATP + GTP → AMP + Guanosine 3'-diphosphate 5'-triphosphate + H+  (cytosol)
   Genes: WP_071627319.1

91. Guanosine 3'-diphosphate 5'-triphosphate 3'-diphosphatase (GDPTPDP), EC 3.1.7.2
   Guanosine 3'-diphosphate 5'-triphosphate + H2O → GTP + Diphosphate  (cytosol)
   Genes: WP_071627319.1

92. Guanosine-5'-triphosphate,3'-diphosphate diphosphatase (GTPDPDP), EC 3.6.1.40
   Guanosine 3'-diphosphate 5'-triphosphate + H2O → H+ + Phosphate + Guanosine 3',5'-bis(diphosphate)  (cytosol)
   Genes: WP_071625424.1

93. Hydroxymethylpyrimidine kinase (ATP) (HMPK1), EC 2.7.1.49
   4-Amino-5-hydroxymethyl-2-methylpyrimidine + ATP → 4-Amino-2-methyl-5-phosphomethylpyrimidine + ADP + H+  (cytosol)

94. 1-hydroxy-2-methyl-2-(E)-butenyl 4-diphosphate reductase (ipdp) (IPDPS), EC 1.17.1.2
   H+ + 1-hydroxy-2-methyl-2-(E)-butenyl 4-diphosphate + NADH → H2O + Isopentenyl diphosphate + NAD+  (cytosol)
   Genes: WP_071626448.1 or WP_071626449.1

95. 3-methyl-2-oxobutanoate hydroxymethyltransferase (MOHMT), EC 2.1.2.11
   3-Methyl-2-oxobutanoate + H2O + 5,10-Methylenetetrahydrofolate → 2-Dehydropantoate + 5,6,7,8-Tetrahydrofolate  (cytosol)
   Genes: WP_071626967.1

96. 2-dehydropantoate 2-reductase (DPR), EC 1.1.1.169
   2-Dehydropantoate + H+ + NADPH → NADP+ + (R)-Pantoate  (cytosol)
   Genes: WP_071627883.1

97. NAD diphosphatase (NADDP), EC 3.6.1.9
   H2O + NAD+ → AMP + 2 H+ + NMN  (cytosol)
   Genes: WP_071625582.1 or WP_071626226.1

98. Nicotinamide-nucleotide adenylyltransferase (NMNAT), EC 2.7.7.18
   ATP + H+ + NMN → NAD+ + Diphosphate  (cytosol)
   Genes: WP_071627916.1

99. NAD kinase (NADK), EC 2.7.1.23
   ATP + NAD+ → ADP + H+ + NADP+  (cytosol)
   Genes: WP_071626875.1

100. NAD nucleosidase (NADN), EC 3.5.1.-
   H2O + NAD+ → ADPribose + H+ + Nicotinamide  (cytosol)

101. Nicotinamidase (NNAM), EC 3.5.1.19
   H2O + Nicotinamide → Nicotinate + Ammonium  (cytosol)
   Genes: WP_071627557.1

102. NAD synthase (nh3) (NADS1), EC 6.3.1.5
   ATP + Deamino-NAD+ + Ammonium → AMP + H+ + NAD+ + Diphosphate  (cytosol)
   Genes: WP_071625308.1

103. Naphthoate synthase (NPHS), EC 4.1.3.36
   O-Succinylbenzoyl-CoA → CoA + 1,4-Dihydroxy-2-naphthoate  (cytosol)
   Genes: WP_071628331.1

104. Ribosylnicotinamide kinase (RNMK), EC 2.7.1.22
   ATP + N Ribosylnicotinamide C11H15N2O5 → ADP + H+ + NMN  (cytosol)

105. Tyrosine lyase (TYRL), EC 4.1.99.19
   S-Adenosyl-L-methionine + NADPH + L-Tyrosine → P-Cresol + 5'-Deoxyadenosine + Dehydroglycine + H+ + L-Methionine + NADP+  (cytosol)
   Genes: WP_071626809.1